Clusters of the STRING functional association network
Organism: Bacillus spizizenii TU-B-10
Each line gives the genes, then the name.

GYO_RS23265, GYO_RS23270, GYO_RS23275, GYO_RS43860, GYO_0712, GYO_RS34665, rapE, phrE, GYO_2857, GYO_RS35225, GYO_RS35230, GYO_RS35235, cdiI, GYO_RS35245, GYO_2863, GYO_RS35250, GYO_RS35255, nfi, GYO_RS40510, GYO_RS40515, GYO_3978, GYO_RS40525, GYO_RS40530, GYO_RS40535, GYO_RS40540, GYO_3983, GYO_RS42190, GYO_RS42195, GYO_RS42200, abnB -> Mixed, incl. LXG domain of WXG superfamily, and Knr4/Smi1-like domain superfamily
GYO_0731, cspC, cspB, hbs, GYO_2508 -> Cold shock, CspA, and Chromosome condensation
GYO_0712, nfi, GYO_RS40510, GYO_RS40515, GYO_3978, GYO_RS40525, GYO_RS40530, GYO_RS40535, GYO_RS40540, GYO_3983, GYO_RS42190, GYO_RS42195, GYO_RS42200, abnB -> Mixed, incl. Domain of unknown function DUF5082, and Protein of unknown function DUF5344
GYO_3978, GYO_RS40525, GYO_RS40530, GYO_RS40535, GYO_RS40540 -> Mixed, incl. Domain of unknown function DUF5082, and Protein of unknown function DUF5344
GYO_0712, GYO_RS42190, GYO_RS42195, GYO_RS42200, abnB -> Mixed, incl. Domain of unknown function DUF5082, and Protein of unknown function DUF5344
rapE, phrE, GYO_2857, GYO_RS35225, GYO_RS35230, GYO_RS35235, cdiI, GYO_RS35245, GYO_2863, GYO_RS35250, GYO_RS35255 -> Mixed, incl. LXG domain, and DNA strand exchange activity
rapE, phrE, GYO_2857, GYO_RS35225, GYO_RS35230, GYO_RS35235 -> Mixed, incl. LXG domain, and SMI1 / KNR4 family
cdiI, GYO_RS35245, GYO_2863, GYO_RS35250, GYO_RS35255 -> Mixed, incl. DNA strand exchange activity, and Transcription regulator PadR, N-terminal
GYO_RS24055, sndC, GYO_1302, phoE, GYO_RS29480, GYO_RS44110, cgeE, GYO_2613, GYO_2614, GYO_2615, GYO_RS34055, GYO_RS43975, GYO_3676, GYO_RS39090, GYO_RS39100 -> Mixed, incl. Phosphoglycerate mutase family, and Amidohydrolase
GYO_RS24055, phoE, GYO_RS29480, cgeE, GYO_3676, GYO_RS39090, GYO_RS39100 -> Mixed, incl. Phosphoglycerate mutase family, and Methyl indole-3-acetate esterase activity
GYO_RS44110, GYO_2613, GYO_2614, GYO_2615, GYO_RS34055, GYO_RS43975 -> Mostly uncharacterized, incl. Tetracycline resistance protein TetA/multidrug resistance protein MdtG
tadA, GYO_RS22245, truA, rlmD, gid, uppS, GYO_RS33235, GYO_RS36965, GYO_RS36970, trmB, GYO_RS37725, uppP, GYO_RS37760, bcrC, GYO_RS41710 -> Mixed, incl. Methyltransferase small domain, and Undecaprenyl-diphosphatase activity
GYO_RS29100, GYO_RS29105, GYO_RS29110, GYO_RS29115, GYO_RS29125, xtrA, GYO_RS29135, xtmA, xtmB, xkdE, GYO_RS29155, GYO_RS29160, yqbG, GYO_RS29170, GYO_RS29175, GYO_RS29180, GYO_RS29185, GYO_RS29190, GYO_RS29195, GYO_RS29200, GYO_RS29205, GYO_RS29210, GYO_RS29215, GYO_RS29220, GYO_RS29225, GYO_RS29230, GYO_RS29235, GYO_RS29240, GYO_RS29245, GYO_RS44315, GYO_RS29255, GYO_RS29260, xepA, GYO_RS29270, xhlB, GYO_RS29280 -> Mostly uncharacterized, incl. Primosome complex, and LysM domain
xtmA, xtmB, xkdE, GYO_RS29155, GYO_RS29160, yqbG, GYO_RS29170, GYO_RS29175, GYO_RS29180, GYO_RS29185, GYO_RS29190, GYO_RS29195, GYO_RS29200, GYO_RS29205, GYO_RS29210, GYO_RS29215, GYO_RS29220, GYO_RS29225, GYO_RS29230, GYO_RS29235, GYO_RS29240, GYO_RS29245, GYO_RS44315, GYO_RS29255, GYO_RS29260, xepA, GYO_RS29270, xhlB, GYO_RS29280 -> Mostly uncharacterized, incl. LysM domain, and Holin
xtmA, xtmB, xkdE, GYO_RS29155, GYO_RS29160, GYO_RS29170, GYO_RS29175, GYO_RS29180, GYO_RS29190, GYO_RS29195, GYO_RS29200, GYO_RS29210, GYO_RS29215, GYO_RS29220, GYO_RS29225, GYO_RS29230, GYO_RS29235, GYO_RS29240, xepA, GYO_RS29270, xhlB, GYO_RS29280 -> Mostly uncharacterized, incl. LysM domain, and Holin
GYO_RS22245, rlmD, gid, uppS, GYO_RS33235, GYO_RS37725, uppP, GYO_RS37760, bcrC, GYO_RS41710 -> Mixed, incl. Methyltransferase small domain, and Undecaprenyl-diphosphatase activity
xtmA, xtmB, xkdE, GYO_RS29155, GYO_RS29160, GYO_RS29170, GYO_RS29175, GYO_RS29180, GYO_RS29190, GYO_RS29200, GYO_RS29210, GYO_RS29215, GYO_RS29220, GYO_RS29230, GYO_RS29235, GYO_RS29240 -> Mostly uncharacterized, incl. Phage capsid, and Transposase activity
GYO_RS29155, GYO_RS29160, GYO_RS29170, GYO_RS29175, GYO_RS29180, GYO_RS29190 -> Mixed, incl. Phage capsid, and XkdH-like superfamily
uppS, GYO_RS37725, uppP, GYO_RS37760, bcrC -> Undecaprenyl-diphosphatase activity, and Polyprenyltransferase activity
GYO_RS29210, GYO_RS29215, GYO_RS29220, GYO_RS29230, GYO_RS29235, GYO_RS29240 -> Mixed, incl. Baseplate J-like protein, and Bacteriophage Mu-like, Gp48
GYO_RS29105, GYO_RS29110, GYO_RS29125, xtrA, GYO_RS29135 -> Mixed, incl. Phage-like element PBSX protein XtrA, and Chromosomal replication initiator protein DnaA
GYO_RS22790, GYO_RS22795, GYO_RS22800, GYO_RS22805, GYO_RS22810, GYO_RS22815, GYO_RS22820, GYO_RS22825, GYO_RS22830, GYO_RS22835, GYO_RS22840, GYO_RS22845, GYO_RS22850, xepA, GYO_0251, GYO_RS22865, GYO_RS23185, GYO_RS23190, GYO_RS23195, GYO_RS23200, GYO_RS23205, GYO_RS23210, GYO_RS23215, GYO_RS23220, GYO_RS23225, GYO_RS23230, GYO_RS23235, GYO_RS23240, GYO_RS23245, GYO_0330, GYO_RS23260 -> Mostly uncharacterized, incl. Porin activity, and Listeria monocytogenes entry into host cells
GYO_RS23185, GYO_RS23195, GYO_RS23200, GYO_RS23205, GYO_RS23210, GYO_RS23215, GYO_RS23220, GYO_RS23225, GYO_RS23230, GYO_RS23235, GYO_RS23240, GYO_RS23245 -> Mostly uncharacterized, incl. XkdW protein, and Baseplate J-like protein
GYO_RS23200, GYO_RS23205, GYO_RS23215, GYO_RS23220, GYO_RS23225 -> Mixed, incl. Baseplate J-like protein, and Protein of unknown function (DUF2634)
GYO_RS22245, rlmD, gid, GYO_RS33235, GYO_RS41710 -> Methyltransferase small domain, and MnmG, N-terminal domain
GYO_RS22790, GYO_RS22800, GYO_RS22805, GYO_RS22810, GYO_RS22815, GYO_RS22820, GYO_RS22825, GYO_RS22830, GYO_RS22835, GYO_RS22840, GYO_RS22845, GYO_RS22850 -> Mostly uncharacterized, incl. XkdW-like superfamily, and Baseplate protein J-like
GYO_RS22805, GYO_RS22810, GYO_RS22820, GYO_RS22825, GYO_RS22830 -> Mixed, incl. Baseplate protein J-like, and Bacteriophage Mu-like, Gp48
terS, GYO_RS23115, GYO_RS23120, GYO_RS23125, GYO_RS23130, GYO_RS23135, GYO_RS23140, GYO_RS23145, yqbG, GYO_RS23155, GYO_RS23160, GYO_RS23165, GYO_RS23170, GYO_RS23175, GYO_RS23180 -> Mostly uncharacterized, incl. Phage capsid family , and Phage portal protein
GYO_RS23140, GYO_RS23145, yqbG, GYO_RS23155, GYO_RS23160 -> Mixed, incl. Phage capsid family , and Domain of unknown function (DUF3599)
terS, GYO_RS23115, GYO_RS23125, GYO_RS23175, GYO_RS23180 -> Mixed, incl. Terminase RNAseH like domain, and Phage terminase small subunit
terS, GYO_RS22720, GYO_RS22725, GYO_RS22730, GYO_RS22735, GYO_RS22740, GYO_RS22745, GYO_RS22750, yqbG, GYO_RS22760, GYO_RS22765, GYO_RS22770, GYO_RS22775, GYO_RS22780, GYO_RS22785 -> Mostly uncharacterized, incl. Phage capsid, and XkdM-like superfamily
GYO_RS22745, GYO_RS22750, yqbG, GYO_RS22760, GYO_RS22765 -> Mixed, incl. Phage capsid, and YqbG-like superfamily
terS, GYO_RS22720, GYO_RS22730, GYO_RS22780, GYO_RS22785 -> Mixed, incl. XkdM-like superfamily, and Phage terminase small subunit
tadA, truA, GYO_RS36965, GYO_RS36970, trmB -> Mixed, incl. tRNA pseudouridine synthesis, and Adenosine deaminase activity
GYO_RS22540, GYO_RS22545, GYO_RS22550, GYO_0192, GYO_RS22560, GYO_RS22570, GYO_RS22575, GYO_RS43925 -> Mixed, incl. IrrE N-terminal-like domain, and Integrase, SAM-like, N-terminal
GYO_RS22935, GYO_RS22940, GYO_RS22945, GYO_0271, GYO_RS22955, GYO_RS22965, GYO_RS22970, GYO_RS43935 -> Mixed, incl. IrrE N-terminal-like domain, and Viral latency
GYO_RS22585, bet, GYO_RS22595, GYO_RS22600, GYO_RS22605, GYO_RS22620, GYO_RS22625, GYO_RS22630, GYO_RS22635, GYO_RS22640, GYO_RS22645, GYO_RS22650, GYO_RS22655, GYO_RS22980, GYO_RS22990, GYO_RS22995, GYO_RS23000, dnaB, GYO_RS23015, GYO_RS23020, GYO_RS23025, GYO_RS23030, GYO_RS23035, GYO_RS23040, GYO_RS23045 -> Mostly uncharacterized, incl. Primosome complex, and Sister chromatid cohesion
GYO_RS22980, bet, GYO_RS22990, GYO_RS22995, GYO_RS23000, dnaB, GYO_RS23015, GYO_RS23020, GYO_RS23025, GYO_RS23030, GYO_RS23035, GYO_RS23040, GYO_RS23045 -> Mixed, incl. Primosome complex, and AAA domain
GYO_RS22980, bet, GYO_RS22990, GYO_RS22995, GYO_RS23000, dnaB, GYO_RS23015 -> Mixed, incl. AAA domain, and DnaB-like helicase N terminal domain
GYO_RS23020, GYO_RS23025, GYO_RS23030, GYO_RS23035, GYO_RS23040, GYO_RS23045 -> Mostly uncharacterized, incl. Phage-like element PBSX protein XtrA
